Streptomycin biosynthesis in Hallella faecis
Subsystem of 2841596.3 (emmamglass/ProbioticsAndWomensHealth), a genome-scale metabolic model of Hallella faecis. It holds 5 reactions and 9 genes.
The model file names no subsystems; reactions are grouped by the subsystem or pathway that their identifiers have in BiGG, VMH, KEGG or MetaCyc, so a group may be only a fragment of its pathway.
The model names genes by KEGG entries, such as halr:EFA46_009355. These are probably homologs, not this organism's own genes.

reaction | equation | compartment | EC | gene rule | PMID
Dttp:Alpha-D-Glucose-1-Phosphate Thymidylyltransferase | TTP + Glucose-1-phosphate <=> dTDPglucose + PPi | cytosol | 2.7.7.24 | halr:EFA46_009355 or pit:PIN17_A1835 or xyl:ET495_09035 | -
Dtdp-Glucose 4,6-Dehydratase | dTDPglucose => H2O + dTDP-4-oxo-6-deoxy-D-glucose | cytosol | 4.2.1.46 | bdh:GV66_11400 | -
dTDP-4-dehydro-6-deoxy-D-glucose 3,5-epimerase | dTDP-4-oxo-6-deoxy-D-glucose <=> dTDP-4-oxo-L-rhamnose | cytosol | 5.1.3.13 | poc:NCTC13071_01394 or bdh:GV66_11410 | -
Dtdp-4-Dehydrorhamnose Reductase | dTDP-4-oxo-L-rhamnose + NADPH + H+ <=> dTDP-rhamnose + NADP | cytosol | 1.1.1.133 | pmz:HMPREF0659_A5919 | -
Hexokinase | ATP + D-Glucose <=> ADP + H+ + D-glucose-6-phosphate | cytosol | 2.7.1.1, 2.7.1.2 | poc:NCTC13071_01920 or myl:C3E77_01360 | -

Genes: halr:EFA46_009355, pit:PIN17_A1835, xyl:ET495_09035, pmz:HMPREF0659_A5919, poc:NCTC13071_01920, myl:C3E77_01360, bdh:GV66_11400, poc:NCTC13071_01394, bdh:GV66_11410